RNA biosynthesis > RNA polymerase III-dependent transcription > TFIIIc transcription factor complex > promotor-binding component TFC3
Brassica rapa, MapMan bin assignment (PLAZA 5.0)

Identifier: 15.4.4.3
Parent bin: RNA biosynthesis > RNA polymerase III-dependent transcription > TFIIIc transcription factor complex

Genes assigned to this bin (1):
- BraA07t28494Z
